Pathway: Streptomycin biosynthesis - Bacillaceae bacterium IKA-2
KEGG pathway bbam00521
Organism: Bacillaceae bacterium IKA-2 (Prokaryotes > Bacteria > Bacilli > unclassified Bacillaceae)
Projected from a reference pathway through KEGG orthologs, so not all of it need apply to this organism.
Only part of this genome's gene assignments is listed here.
Class: Metabolism > Biosynthesis of other secondary metabolites

Reactions:
1D-myo-Inositol 3-phosphate => myo-Inositol. 1D-myo-Inositol 3-phosphate + H2O <=> myo-Inositol + Orthophosphate (R01187, EC 3.1.3.25). Catalysed by myo-inositol-1(or 4)-monophosphatase: RJD24_14205.
